Biosynthesis of vancomycin group antibiotics in Burkholderia multivorans (strain ATCC 17616 / 249)
Subsystem of Path2Models BMID000000140961, a genome-scale metabolic model of Burkholderia multivorans (strain ATCC 17616 / 249). It holds 1 reaction and 6 genes.
The model assigns no subsystems; reactions are grouped by the KEGG pathway of their KEGG reaction, so a group may be only a fragment of its pathway. Arrows are two-way because the pipeline did not curate directions.

1. dTDPglucose 4,6-hydro-lyase (MNXR5009_i), EC 4.2.1.46
   H2O + dTDP-4-dehydro-6-deoxy-alpha-D-glucose ⇌ dTDP-alpha-D-glucose  (intracellular)
   Genes: Bmul_2596 or Bmul_3769 or Bmul_5451 or MetaCyc_GIYO_4744_MONOMER or MetaCyc_GIYO_641_MONOMER or MetaCyc_GIYO_6041_MONOMER
   KEGG R06513

Genes: Bmul_2596, Bmul_3769, Bmul_5451, MetaCyc_GIYO_4744_MONOMER, MetaCyc_GIYO_641_MONOMER, MetaCyc_GIYO_6041_MONOMER